Tetrahydrofolate interconversion in Allomicrovenator marinus

Class: One-carbon metabolism. Proteins placed by automatic annotation (unreviewed entries).

Member: glycine hydroxymethyltransferase (EC 2.1.2.1). Genes: glyA (FRD01_01095, A0A5B8XL86)
  (6R)-5,10-methylene-5,6,7,8-tetrahydrofolate + glycine + H2O = (6S)-5,6,7,8-tetrahydrofolate + L-serine [RHEA:15481]
Member: methenyltetrahydrofolate cyclohydrolase (EC 3.5.4.9); methylenetetrahydrofolate dehydrogenase (NADP(+)) (EC 1.5.1.5). Genes: folD (FRD01_03100, A0A5B8XMP6)
  (6R)-5,10-methenyltetrahydrofolate + H2O = (6R)-10-formyltetrahydrofolate + H(+) [RHEA:23700]
  (6R)-5,10-methylene-5,6,7,8-tetrahydrofolate + NADP(+) = (6R)-5,10-methenyltetrahydrofolate + NADPH [RHEA:22812]
Other members. Genes: FRD01_07740 (A0A5B8XNT1)
